L-arginine degradation via ADI pathway in Acetoanaerobium sticklandii DSM 519

Class: Amino-acid degradation. Proteins placed by automatic annotation (unreviewed entries).

Sub-pathway: carbamoyl phosphate from L-arginine
Step 1 of 2: arginine deiminase (EC 3.5.3.6). Genes: arcA (CLOST_0926, E3PX86)
  L-arginine + H2O = L-citrulline + NH4(+) [RHEA:19597]
